# Chlorocyclohexane and chlorobenzene degradation - Rahnella aquatilis CIP 78.65 = ATCC 33071
KEGG pathway raq00361
Organism: Rahnella aquatilis CIP 78.65 = ATCC 33071 (Prokaryotes > Bacteria > Enterobacteria > Rahnella)
The steps and any description are KEGG's general ones. This genome's genes are matched to them by orthology.
Class: Metabolism > Xenobiotics biodegradation and metabolism

[Reactions]
* 2,5-Dichloro-carboxymethylenebut-2-en-4-olide => 2,5-Dichloro-4-oxohex-2-enedioate. 2,5-Dichloro-carboxymethylenebut-2-en-4-olide + H2O <=> 2,5-Dichloro-4-oxohex-2-enedioate (R06835, EC 3.1.1.45). Catalysed by carboxymethylenebutenolidase: Rahaq2_4284.
* cis-2-Chloro-4-carboxymethylenebut-2-en-1,4-olide => 2-Chloromaleylacetate. cis-2-Chloro-4-carboxymethylenebut-2-en-1,4-olide + H2O <=> 2-Chloromaleylacetate (R05511, EC 3.1.1.45). Catalysed by carboxymethylenebutenolidase: Rahaq2_4284.
* trans-4-Carboxymethylenebut-2-en-4-olide => 2-Maleylacetate. trans-4-Carboxymethylenebut-2-en-4-olide + H2O <=> 2-Maleylacetate (R06838, EC 3.1.1.45). Catalysed by carboxymethylenebutenolidase: Rahaq2_4284.
* cis-4-Carboxymethylenebut-2-en-4-olide => 2-Maleylacetate. cis-4-Carboxymethylenebut-2-en-4-olide + H2O <=> 2-Maleylacetate (R03893, EC 3.1.1.45). Catalysed by carboxymethylenebutenolidase: Rahaq2_4284.
* Protoanemonin => cis-Acetylacrylate. Protoanemonin + H2O <=> cis-Acetylacrylate (R05510, EC 3.1.1.45). Catalysed by carboxymethylenebutenolidase: Rahaq2_4284.
* 2,3,5-Trichlorodienelactone => 2,3,5-Trichloromaleylacetate. 2,3,5-Trichlorodienelactone + H2O <=> 2,3,5-Trichloromaleylacetate (R09136, EC 3.1.1.45). Catalysed by carboxymethylenebutenolidase: Rahaq2_4284.
